Tetrahydrofolate biosynthesis in Suillus luteus UH-Slu-Lm8-n1

Class: Cofactor biosynthesis. Proteins placed by automatic annotation (unreviewed entries).

Sub-pathway: 4-aminobenzoate from chorismate
Step 1 of 2: aminodeoxychorismate synthase (EC 2.6.1.85). Genes: CY34DRAFT_796861 (A0A0D0AH62)
  chorismate + L-glutamine = 4-amino-4-deoxychorismate + L-glutamate [RHEA:11672]

Sub-pathway: 7,8-dihydrofolate from 2-amino-4-hydroxy-6-hydroxymethyl-7,8-dihydropteridine diphosphate and 4-aminobenzoate
Step 1 of 2: dihydropteroate synthase (EC 2.5.1.15); 2-amino-4-hydroxy-6-hydroxymethyldihydropteridine diphosphokinase (EC 2.7.6.3). Genes: CY34DRAFT_804432 (A0A0D0B941)
  (7,8-dihydropterin-6-yl)methyl diphosphate + 4-aminobenzoate = 7,8-dihydropteroate + diphosphate [RHEA:19949]
  6-hydroxymethyl-7,8-dihydropterin + ATP = (7,8-dihydropterin-6-yl)methyl diphosphate + AMP + H(+) [RHEA:11412]

Not placed at a step:
Other members. Genes: CY34DRAFT_169499 (A0A0D0B1G3)
